# Nucleotide metabolism > pyrimidines > catabolism > dihydopyrimidine aminohydrolase

Organism: Arabidopsis thaliana
Source: MapMan bin assignment (Mercator4 X4, Ensembl Plants 39)

Genes assigned to this bin (1):
- PYD2 (pyrimidine 2)

Identifier: 6.2.2.4
Parent bin: Nucleotide metabolism > pyrimidines > catabolism
